Organism: Aspergillus minisclerotigenes. Proteins placed by automatic annotation (unreviewed entries).

Sub-pathway: (R)-mevalonate from acetyl-CoA
Step 3 of 3: hydroxymethylglutaryl-CoA reductase (NADPH) (EC 1.1.1.34). Genes: BDV30DRAFT_229178 (A0A5N6IY08), BDV30DRAFT_205279 (A0A5N6JH54)
  (R)-mevalonate + 2 NADP(+) + CoA = (3S)-3-hydroxy-3-methylglutaryl-CoA + 2 NADPH + 2 H(+) [RHEA:15989]

Pathway: (R)-mevalonate biosynthesis (metabolic intermediate biosynthesis) in Aspergillus minisclerotigenes.
